EMBL GEMs Psychroflexus salarius DSM 25661: Arginine and proline metabolism
Organism: Psychroflexus salarius DSM 25661
16 reactions and 14 genes.
The model file names no subsystems; reactions are grouped by the subsystem or pathway that their identifiers have in BiGG, VMH, KEGG or MetaCyc, so a group may be only a fragment of its pathway.

- N2-Acetyl-L-ornithine + H2O => Acetate + Ornithine in the cytosol. Acetylornithine deacetylase (EC 3.5.1.16), no gene assigned.
- 2-Oxoglutarate + Ornithine => L-Glutamate + L-Glutamate 5-semialdehyde in the cytosol. Ornithine transaminase (EC 2.6.1.13), encoded by WP_073190888.1 or WP_073193626.1.
- L-Glutamate 5-semialdehyde => 1-Pyrroline-5-carboxylate + H+ + H2O in the cytosol. L-glutamate 5-semialdehyde dehydratase (spontaneous), spontaneous (no gene).
- 1-Pyrroline-5-carboxylate + 2 H2O + Nicotinamide adenine dinucleotide => L-Glutamate + H+ + Nicotinamide adenine dinucleotide - reduced in the cytosol. 1-pyrroline-5-carboxylate dehydrogenase (EC 1.5.1.12), encoded by WP_073191646.1 or WP_073192110.1.
- Acetyl-CoA + L-Glutamate => N-Acetyl-L-glutamate + Coenzyme A + H+ in the cytosol. N-acetylglutamate synthase (EC 2.3.1.1), encoded by WP_073190795.1.
- N2-Acetyl-L-ornithine + 2-Oxoglutarate <=> N-Acetyl-L-glutamate 5-semialdehyde + L-Glutamate in the cytosol. Acetylornithine transaminase (EC 2.6.1.11), encoded by WP_073190888.1.
- ATP + L-Glutamate => ADP + L-Glutamate 5-phosphate in the cytosol. Glutamate 5-kinase (EC 2.7.2.11), encoded by WP_073193046.1.
- L-Glutamate 5-phosphate + H+ + Nicotinamide adenine dinucleotide phosphate - reduced => L-Glutamate 5-semialdehyde + Nicotinamide adenine dinucleotide phosphate + Phosphate in the cytosol. Glutamate-5-semialdehyde dehydrogenase (EC 1.2.1.41), encoded by WP_073193045.1.
- 1-Pyrroline-5-carboxylate + 2 H+ + Nicotinamide adenine dinucleotide phosphate - reduced => Nicotinamide adenine dinucleotide phosphate + L-Proline in the cytosol. Pyrroline-5-carboxylate reductase (EC 1.5.1.2), encoded by WP_073193047.1.
- Flavin adenine dinucleotide oxidized + L-Proline => 1-Pyrroline-5-carboxylate + Flavin adenine dinucleotide reduced + H+ in the cytosol. Proline dehydrogenase (EC 1.5.99.8), encoded by WP_073191646.1.
- H2O + L-Prolinylglycine => Glycine + L-Proline in the cytosol. Aminopeptidase (pro-gly), encoded by WP_073191785.1 or WP_073192003.1.
- 2 ATP + L-Glutamine + H2O + Bicarbonate => 2 ADP + Carbamoyl phosphate + L-Glutamate + 2 H+ + Phosphate in the cytosol. Carbamoyl-phosphate synthase (glutamine-hydrolysing) (EC 6.3.5.5), encoded by WP_073192290.1 or WP_073192998.1 or (WP_073192290.1 and WP_073192998.1).
- 2-Oxoglutarate + Putrescine => 4-Aminobutanal + L-Glutamate in the cytosol. Putrescine Transaminase (EC 2.6.1.82), encoded by WP_073190888.1.
- 4-Aminobutanal + H2O + Nicotinamide adenine dinucleotide => 4-Aminobutanoate + 2 H+ + Nicotinamide adenine dinucleotide - reduced in the cytosol. Aminobutyraldehyde dehydrogenase (EC 1.2.1.3), encoded by WP_073191214.1.
- H2O + Nicotinamide adenine dinucleotide + Succinic semialdehyde => 2 H+ + Nicotinamide adenine dinucleotide - reduced + Succinate in the cytosol. Succinate-semialdehyde dehydrogenase (NAD) (EC 1.2.1.24), encoded by WP_073190586.1.
- H2O + Nicotinamide adenine dinucleotide phosphate + Succinic semialdehyde => 2 H+ + Nicotinamide adenine dinucleotide phosphate - reduced + Succinate in the cytosol. Succinate-semialdehyde dehydrogenase (NADP) (EC 1.2.1.79), encoded by WP_073190586.1.